Fatty acid biosynthesis in Xanthobacter versatilis

Class: Lipid metabolism. Proteins placed by automatic annotation (unreviewed entries).

Member: enoyl-[acyl-carrier-protein] reductase (NADH) (EC 1.3.1.9). Genes: Xaut_0052 (A7IBB8), Xaut_3256 (A7IKE2), Xaut_4143 (A7IMX2)
  a 2,3-saturated acyl-[ACP] + NAD(+) = a (2E)-enoyl-[ACP] + NADH + H(+) [RHEA:10240]
Member: beta-ketoacyl-[acyl-carrier-protein] synthase III (EC 2.3.1.180). Genes: fabH (Xaut_4385, A7INL2)
  malonyl-[ACP] + acetyl-CoA + H(+) = 3-oxobutanoyl-[ACP] + CO2 + CoA [RHEA:12080]
Member: 3-hydroxyacyl-[acyl-carrier-protein] dehydratase (EC 4.2.1.59); trans-2-decenoyl-[acyl-carrier-protein] isomerase (EC 5.3.3.14). Genes: fabA (Xaut_0054, A7IBC0)
  a (3R)-hydroxyacyl-[ACP] = a (2E)-enoyl-[ACP] + H2O [RHEA:13097]
  (3R)-hydroxydecanoyl-[ACP] = (2E)-decenoyl-[ACP] + H2O [RHEA:41860]
  (2E)-decenoyl-[ACP] = (3Z)-decenoyl-[ACP] [RHEA:23568]
Member: 3-oxoacyl-[acyl-carrier-protein] reductase (EC 1.1.1.100). Genes: Xaut_3115 (A7IK02)
  a (3R)-hydroxyacyl-[ACP] + NADP(+) = a 3-oxoacyl-[ACP] + NADPH + H(+) [RHEA:17397]
Member: beta-ketoacyl-[acyl-carrier-protein] synthase I (EC 2.3.1.41); beta-ketoacyl-[acyl-carrier-protein] synthase II (EC 2.3.1.179). Genes: Xaut_3133 (A7IK20)
  a fatty acyl-[ACP] + malonyl-[ACP] + H(+) = a 3-oxoacyl-[ACP] + holo-[ACP] + CO2 [RHEA:22836]
  (9Z)-hexadecenoyl-[ACP] + malonyl-[ACP] + H(+) = 3-oxo-(11Z)-octadecenoyl-[ACP] + holo-[ACP] + CO2 [RHEA:55040]
Other members. Genes: Xaut_3501 (A7IL37)
